Pentose phosphate pathway - Methylomarinum roseum
KEGG pathway mech00030
Organism: Methylomarinum roseum (Prokaryotes > Bacteria > other Gammaproteobacteria > Methylomarinum)
Derived from the reference map by orthology, which does not show that the pathway is active here.
Class: Metabolism > Carbohydrate metabolism

Pentose phosphate pathway (Pentose phosphate cycle) (module M00004, complete in this genome):
1) beta-D-Glucose 6-phosphate => D-Glucono-1,5-lactone 6-phosphate. beta-D-Glucose 6-phosphate + NADP+ <=> D-Glucono-1,5-lactone 6-phosphate + NADPH + H+ (R02736, EC 1.1.1.363, 1.1.1.49). Catalysed by glucose-6-phosphate 1-dehydrogenase: zwf (Q9L42_008265), zwf (Q9L42_008305), zwf (Q9L42_013410). Alternatively: beta-D-Glucose 6-phosphate + NAD+ <=> D-Glucono-1,5-lactone 6-phosphate + NADH + H+ (R10907, EC 1.1.1.363). Catalysed by glucose-6-phosphate 1-dehydrogenase: zwf.
2) D-Glucono-1,5-lactone 6-phosphate => 6-Phospho-D-gluconate. D-Glucono-1,5-lactone 6-phosphate + H2O <=> 6-Phospho-D-gluconate (R02035, EC 3.1.1.31). Catalysed by 6-phosphogluconolactonase: pgl (Q9L42_008300).
3) 6-Phospho-D-gluconate => D-Ribulose 5-phosphate. 6-Phospho-D-gluconate + NADP+ <=> D-Ribulose 5-phosphate + CO2 + NADPH + H+ (R01528, EC 1.1.1.44). Catalysed by 6-phosphogluconate dehydrogenase: gnd (Q9L42_008260), gnd (Q9L42_013405). Alternatively: 6-Phospho-D-gluconate + NAD+ <=> D-Ribulose 5-phosphate + CO2 + NADH + H+ (R10221, EC 1.1.1.343). Catalysed by 6-phosphogluconate dehydrogenase: gnd.
4) D-Ribulose 5-phosphate <=> D-Xylulose 5-phosphate (R01529, EC 5.1.3.1). Catalysed by ribulose-phosphate 3-epimerase: rpe (Q9L42_018845).
5) From the product of step 3: D-Ribulose 5-phosphate <=> D-Ribose 5-phosphate. D-Ribose 5-phosphate <=> D-Ribulose 5-phosphate (R01056, EC 5.3.1.6). Catalysed by ribose 5-phosphate isomerase A: rpiA (Q9L42_002425), rpiA (Q9L42_009225).
6) D-Ribose 5-phosphate + D-Xylulose 5-phosphate <=> Sedoheptulose 7-phosphate + D-Glyceraldehyde 3-phosphate. Sedoheptulose 7-phosphate + D-Glyceraldehyde 3-phosphate <=> D-Ribose 5-phosphate + D-Xylulose 5-phosphate (R01641, EC 2.2.1.1). Catalysed by transketolase: tkt (Q9L42_005940), tkt (Q9L42_008360).
7) Sedoheptulose 7-phosphate + D-Glyceraldehyde 3-phosphate <=> D-Erythrose 4-phosphate + D-Fructose 6-phosphate (R08575, EC 2.2.1.2). Catalysed by transaldolase: Q9L42_008370.
8) D-Erythrose 4-phosphate + D-Xylulose 5-phosphate <=> D-Fructose 6-phosphate + D-Glyceraldehyde 3-phosphate. D-Fructose 6-phosphate + D-Glyceraldehyde 3-phosphate <=> D-Erythrose 4-phosphate + D-Xylulose 5-phosphate (R01067, EC 2.2.1.1). Catalysed by transketolase: tkt.
9) D-Fructose 6-phosphate <=> alpha-D-Glucose 6-phosphate. alpha-D-Glucose 6-phosphate <=> D-Fructose 6-phosphate (R13199, EC 5.3.1.9). Catalysed by glucose-6-phosphate isomerase: pgi (Q9L42_002650), pgi (Q9L42_004005), pgi (Q9L42_013415).
10) alpha-D-Glucose 6-phosphate <=> beta-D-Glucose 6-phosphate (R02739, EC 5.3.1.9). Catalysed by glucose-6-phosphate isomerase: pgi.

Entner-Doudoroff pathway, glucose-6P => glyceraldehyde-3P + pyruvate (module M00008, complete in this genome):
1) beta-D-Glucose 6-phosphate => D-Glucono-1,5-lactone 6-phosphate. Reaction R02736 (zwf), as in step 1 of module M00004.
2) D-Glucono-1,5-lactone 6-phosphate => 6-Phospho-D-gluconate. Reaction R02035 (pgl), as in step 2 of module M00004.
3) 6-Phospho-D-gluconate => 2-Dehydro-3-deoxy-6-phospho-D-gluconate. 6-Phospho-D-gluconate <=> 2-Dehydro-3-deoxy-6-phospho-D-gluconate + H2O (R02036, EC 4.2.1.12). Catalysed by phosphogluconate dehydratase: edd (Q9L42_008295).
4) 2-Dehydro-3-deoxy-6-phospho-D-gluconate <=> D-Glyceraldehyde 3-phosphate + Pyruvate (R05605, EC 4.1.2.14). Catalysed by 2-dehydro-3-deoxyphosphogluconate aldolase / (4S)-4-hydroxy-2-oxoglutarate aldolase: Q9L42_008290.

Pentose phosphate pathway, archaea, fructose-6P => ribose-5P (module M00580, complete in this genome):
1) D-Fructose 6-phosphate <=> D-arabino-Hex-3-ulose 6-phosphate. D-arabino-Hex-3-ulose 6-phosphate <=> D-Fructose 6-phosphate (R05339, EC 5.3.1.27). Catalysed by 6-phospho-3-hexuloisomerase: hxlB (Q9L42_008340), hxlB (Q9L42_008355).
2) D-arabino-Hex-3-ulose 6-phosphate <=> D-Ribulose 5-phosphate. D-Ribulose 5-phosphate + Formaldehyde <=> D-arabino-Hex-3-ulose 6-phosphate (R05338, EC 4.1.2.43). Catalysed by 3-hexulose-6-phosphate synthase: hxlA (Q9L42_008335), hxlA (Q9L42_008350).
3) D-Ribulose 5-phosphate <=> D-Ribose 5-phosphate. Reaction R01056 (rpiA), as in step 5 of module M00004.

Further reactions:
* D-Fructose 1,6-bisphosphate <=> D-Glyceraldehyde 3-phosphate. D-Fructose 1,6-bisphosphate <=> Glycerone phosphate + D-Glyceraldehyde 3-phosphate (R01068, EC 4.1.2.13). Catalysed by fructose-bisphosphate aldolase, class II: fbaA (Q9L42_008375), fba (Q9L42_009815).
* D-Ribose 5-phosphate <=> 5-Phospho-alpha-D-ribose 1-diphosphate. ATP + D-Ribose 5-phosphate <=> AMP + 5-Phospho-alpha-D-ribose 1-diphosphate (R01049, EC 2.7.6.1). Catalysed by ribose-phosphate pyrophosphokinase: Q9L42_001715, Q9L42_018945.
* D-Xylulose 5-phosphate => D-Glyceraldehyde 3-phosphate. D-Xylulose 5-phosphate + Orthophosphate <=> Acetyl phosphate + D-Glyceraldehyde 3-phosphate + H2O (R01621, EC 4.1.2.9). Catalysed by xylulose-5-phosphate/fructose-6-phosphate phosphoketolase: Q9L42_012845, Q9L42_017710.
* D-Fructose 6-phosphate <=> D-Fructose 1,6-bisphosphate. Diphosphate + D-Fructose 6-phosphate <=> Orthophosphate + D-Fructose 1,6-bisphosphate (R00764, EC 2.7.1.90). Catalysed by diphosphate-dependent phosphofructokinase: Q9L42_008950.
* D-Fructose 1,6-bisphosphate => D-Fructose 6-phosphate. D-Fructose 1,6-bisphosphate + H2O <=> D-Fructose 6-phosphate + Orthophosphate (R00762, EC 3.1.3.11). Catalysed by fructose-1,6-bisphosphatase I: Q9L42_008385.
* alpha-D-Glucose 6-phosphate <=> beta-D-Fructose 6-phosphate (R02740, EC 5.3.1.9). Catalysed by glucose-6-phosphate isomerase: pgi.
* D-Glycerate => 2-Phospho-D-glycerate. D-Glycerate + ATP <=> 2-Phospho-D-glycerate + ADP (R08572, EC 2.7.1.165). Catalysed by glycerate 2-kinase: Q9L42_001150.
* D-Ribose <=> D-Ribose 5-phosphate. ATP + D-Ribose <=> ADP + D-Ribose 5-phosphate (R01051, EC 2.7.1.15). Catalysed by ribokinase: rbsK (Q9L42_007930).
* alpha-D-Ribose 1-phosphate <=> D-Ribose 5-phosphate (R01057, EC 5.4.2.2). Catalysed by phosphoglucomutase: Q9L42_002110; phosphomannomutase / phosphoglucomutase: Q9L42_006065.
* Deoxyribose <=> 2-Deoxy-D-ribose 5-phosphate. 2-Deoxy-D-ribose 5-phosphate + ADP <=> Deoxyribose + ATP (R02750, EC 2.7.1.15). Catalysed by ribokinase: rbsK.

Modules complete in this genome:
* Pentose phosphate pathway (Pentose phosphate cycle) (M00004)
* PRPP biosynthesis, ribose-5P => PRPP (M00005)
* Pentose phosphate pathway, oxidative phase, glucose-6P => ribulose-5P (M00006)
* Pentose phosphate pathway, non-oxidative phase, fructose-6P => ribose-5P (M00007)
* Entner-Doudoroff pathway, glucose-6P => glyceraldehyde-3P + pyruvate (M00008)
* Pentose phosphate pathway, archaea, fructose-6P => ribose-5P (M00580)
